One subsystem of Flavobacterium_frigidarium_A4_bc51_testmultiplegenomes (TheMEMOLab/SalmonMicrobialGenomeAtlas_SMGA), a genome-scale metabolic model of Flavobacterium frigidarium: 10 reactions and 6 genes.
The model file names no subsystems; reactions are grouped by the subsystem or pathway that their identifiers have in BiGG, VMH, KEGG or MetaCyc, so a group may be only a fragment of its pathway.

reaction | equation | compartment | EC | gene rule | PMID
Mevalonate NADP plus oxidoreductase CoA acylating | 2 H+ + 2 NADPH + Hydroxymethylglutaryl CoA -> 2 NADP+ + CoA + mev_R | cytosol | 1.1.1.34 | Flavobacterium_frigidarium_A4_bc51__testmultiplegenomes.RAST.CDS.1977 | -
ATP R mevalonate 5 phosphotransferase | ATP + mev_R -> H+ + ADP + R 5 Phosphomevalonate | cytosol | 2.7.1.36 | Flavobacterium_frigidarium_A4_bc51__testmultiplegenomes.RAST.CDS.1978 | -
ATP R 5 phosphomevalonate phosphotransferase | ATP + H+ + R 5 Phosphomevalonate -> ADP + R 5 Diphosphomevalonate | cytosol | 2.7.4.2 | Flavobacterium_frigidarium_A4_bc51__testmultiplegenomes.RAST.CDS.2016 | -
ATP R 5 diphosphomevalonate carboxy lyase adding ATP isopentenyl diphosphate forming | ATP + R 5 Diphosphomevalonate -> ADP + Phosphate + CO2 + Isopentenyl diphosphate | cytosol | 4.1.1.33 | Flavobacterium_frigidarium_A4_bc51__testmultiplegenomes.RAST.CDS.2013 | -
Isopentenyl diphosphate delta3 delta2 isomerase | Isopentenyl diphosphate <-> Dimethylallyl diphosphate | cytosol | 5.3.3.2 | Flavobacterium_frigidarium_A4_bc51__testmultiplegenomes.RAST.CDS.1738 | -
GPPSYN RXN | Isopentenyl diphosphate + Dimethylallyl diphosphate -> H+ + Diphosphate + Geranyl diphosphate | cytosol | 2.5.1.1 | unknown gene | -
Geranyl diphosphate isopentenyl diphosphate geranyltrans transferase | Isopentenyl diphosphate + Geranyl diphosphate -> H+ + Diphosphate + Farnesyl diphosphate | cytosol | 2.5.1.10 | unknown gene | -
trans trans Farnesyl diphosphate isopentenyl diphosphate farnesyltranstransferase | Isopentenyl diphosphate + Farnesyl diphosphate -> H+ + Diphosphate + Geranylgeranyl diphosphate | cytosol | 2.5.1.29 | Flavobacterium_frigidarium_A4_bc51__testmultiplegenomes.RAST.CDS.2189 | -
2E 6E farnesyl diphosphate isopentenyl diphosphate farnesyltranstransferase adding 4 isopentenyl units | 4 Isopentenyl diphosphate + Farnesyl diphosphate -> 4 H+ + 4 Diphosphate + All-trans-Heptaprenyl diphosphate | cytosol | 2.5.1.30 | unknown gene | -
2E 6E farnesyl diphosphate isopentenyl diphosphate cistransferase adding 8 isopentenyl units | 7 Isopentenyl diphosphate + Trans,trans,cis-Geranylgeranyl diphosphate -> 7 H+ + 7 Diphosphate + Undecaprenyl diphosphate | cytosol | 2.5.1.31 | unknown gene | -

Subsystem: Terpenoid backbone biosynthesis